# Glycolysis / Gluconeogenesis - Maniola jurtina (meadow brown)
KEGG pathway mju00010
Organism: Maniola jurtina (meadow brown) (Eukaryotes > Animals > Insects > Lepidoptera)
Projected from a reference pathway through KEGG orthologs, so not all of it need apply to this organism.
Class: Metabolism > Carbohydrate metabolism

[Glycolysis (Embden-Meyerhof pathway), glucose => pyruvate (module M00001, complete in this genome)]
Step 1: alpha-D-Glucose => alpha-D-Glucose 6-phosphate. ATP + alpha-D-Glucose <=> ADP + alpha-D-Glucose 6-phosphate (R01786, EC 2.7.1.1). Catalysed by hexokinase: Hex-A (123870369), 123877384. Alternatively: alpha-D-Glucose + ADP <=> alpha-D-Glucose 6-phosphate + AMP (R09085, EC 2.7.1.147). Catalysed by ADP-dependent glucokinase: 123872991.
Step 2: alpha-D-Glucose 6-phosphate <=> D-Fructose 6-phosphate (R13199, EC 5.3.1.9). Catalysed by glucose-6-phosphate isomerase: Pgi (123865291).
Step 3: D-Fructose 6-phosphate => D-Fructose 1,6-bisphosphate. ATP + D-Fructose 6-phosphate <=> ADP + D-Fructose 1,6-bisphosphate (R00756, EC 2.7.1.11). Catalysed by 6-phosphofructokinase 1: Pfk (123875082).
Step 4: D-Fructose 1,6-bisphosphate <=> Glycerone phosphate + D-Glyceraldehyde 3-phosphate (R01068, EC 4.1.2.13). Catalysed by fructose-bisphosphate aldolase, class I: Ald1 (123870636).
Step 5: Glycerone phosphate <=> D-Glyceraldehyde 3-phosphate. D-Glyceraldehyde 3-phosphate <=> Glycerone phosphate (R01015, EC 5.3.1.1). Catalysed by triosephosphate isomerase (TIM): Tpi (123880573).
Step 6: D-Glyceraldehyde 3-phosphate <=> 3-Phospho-D-glyceroyl phosphate. D-Glyceraldehyde 3-phosphate + Orthophosphate + NAD+ <=> 3-Phospho-D-glyceroyl phosphate + NADH + H+ (R01061, EC 1.2.1.12). Catalysed by glyceraldehyde 3-phosphate dehydrogenase (phosphorylating): 123874023.
Step 7: 3-Phospho-D-glyceroyl phosphate <=> 3-Phospho-D-glycerate. ATP + 3-Phospho-D-glycerate <=> ADP + 3-Phospho-D-glyceroyl phosphate (R01512, EC 2.7.2.3). Catalysed by phosphoglycerate kinase: Pgk (123864142).
Step 8: 3-Phospho-D-glycerate <=> 2-Phospho-D-glycerate. 2-Phospho-D-glycerate <=> 3-Phospho-D-glycerate (R01518, EC 5.4.2.11). Catalysed by 2,3-bisphosphoglycerate-dependent phosphoglycerate mutase: Pglym (123871306).
Step 9: 2-Phospho-D-glycerate <=> Phosphoenolpyruvate. 2-Phospho-D-glycerate <=> Phosphoenolpyruvate + H2O (R00658, EC 4.2.1.11). Catalysed by enolase 1/2/3: Eno (123872781), 123880224.
Step 10: Phosphoenolpyruvate => Pyruvate. ATP + Pyruvate <=> ADP + Phosphoenolpyruvate (R00200, EC 2.7.1.40). Catalysed by pyruvate kinase: 123867445, 123867898, 123871837.

[Gluconeogenesis, oxaloacetate => fructose-6P (module M00003, complete in this genome)]
Step 1: Oxaloacetate => Phosphoenolpyruvate. GTP + Oxaloacetate <=> GDP + Phosphoenolpyruvate + CO2 (R00431, EC 4.1.1.32). Catalysed by phosphoenolpyruvate carboxykinase (GTP): 123865536. Alternatively: ITP + Oxaloacetate <=> IDP + Phosphoenolpyruvate + CO2 (R00726, EC 4.1.1.32). Catalysed by phosphoenolpyruvate carboxykinase (GTP): 123865536.
Step 2: Phosphoenolpyruvate <=> 2-Phospho-D-glycerate. Reaction R00658 (Eno, 123880224), as in step 9 of module M00001.
Step 3: 2-Phospho-D-glycerate <=> 3-Phospho-D-glycerate. Reaction R01518 (Pglym), as in step 8 of module M00001.
Step 4: 3-Phospho-D-glycerate <=> 3-Phospho-D-glyceroyl phosphate. Reaction R01512 (Pgk), as in step 7 of module M00001.
Step 5: 3-Phospho-D-glyceroyl phosphate <=> D-Glyceraldehyde 3-phosphate. Reaction R01061 (123874023), as in step 6 of module M00001.
Step 6: D-Glyceraldehyde 3-phosphate <=> Glycerone phosphate. Reaction R01015 (Tpi), as in step 5 of module M00001.
Step 7: Glycerone phosphate + D-Glyceraldehyde 3-phosphate <=> D-Fructose 1,6-bisphosphate. Reaction R01068 (Ald1), as in step 4 of module M00001.
Step 8: D-Fructose 1,6-bisphosphate => D-Fructose 6-phosphate. D-Fructose 1,6-bisphosphate + H2O <=> D-Fructose 6-phosphate + Orthophosphate (R00762, EC 3.1.3.11). Catalysed by fructose-1,6-bisphosphatase I: fbp (123874223).

[Pyruvate oxidation, pyruvate => acetyl-CoA (module M00307, complete in this genome)]
Step 1: Pyruvate + Thiamin diphosphate => 2-(alpha-Hydroxyethyl)thiamine diphosphate. Pyruvate + Thiamin diphosphate <=> 2-(alpha-Hydroxyethyl)thiamine diphosphate + CO2 (R00014, EC 1.2.4.1). Catalysed by pyruvate dehydrogenase E1 component subunit alpha: L(b002) (123876247); pyruvate dehydrogenase E1 component subunit beta: Pdhb (123868688).
Step 2: 2-(alpha-Hydroxyethyl)thiamine diphosphate + Enzyme N6-(lipoyl)lysine <=> [Dihydrolipoyllysine-residue acetyltransferase] S-acetyldihydrolipoyllysine + Thiamin diphosphate (R03270, EC 1.2.4.1). Catalysed by pyruvate dehydrogenase E1 component subunit alpha: L(b002); pyruvate dehydrogenase E1 component subunit beta: Pdhb.
Step 3: [Dihydrolipoyllysine-residue acetyltransferase] S-acetyldihydrolipoyllysine <=> Acetyl-CoA + Enzyme N6-(dihydrolipoyl)lysine. Acetyl-CoA + Enzyme N6-(dihydrolipoyl)lysine <=> CoA + [Dihydrolipoyllysine-residue acetyltransferase] S-acetyldihydrolipoyllysine (R02569, EC 2.3.1.12). Catalysed by pyruvate dehydrogenase E2 component (dihydrolipoyllysine-residue acetyltransferase): muc (123874083).
* Alternative to steps 1-3: Pyruvate => Acetyl-CoA. Pyruvate + CoA + NAD+ <=> Acetyl-CoA + CO2 + NADH + H+ (R00209, EC 1.2.1.104). Catalysed by pyruvate dehydrogenase E1 component subunit alpha: L(b002); pyruvate dehydrogenase E1 component subunit beta: Pdhb; dihydrolipoyl dehydrogenase: DLDH (123867031); pyruvate dehydrogenase E2 component (dihydrolipoyllysine-residue acetyltransferase): muc.
Step 4: Enzyme N6-(dihydrolipoyl)lysine <=> Enzyme N6-(lipoyl)lysine. Enzyme N6-(dihydrolipoyl)lysine + NAD+ <=> Enzyme N6-(lipoyl)lysine + NADH + H+ (R07618, EC 1.8.1.4). Catalysed by dihydrolipoyl dehydrogenase: DLDH.

[Further reactions]
* alpha-D-Glucose <=> beta-D-Glucose (R01602, EC 5.1.3.3). Catalysed by aldose 1-epimerase: 123876315, 123880354.
* beta-D-Glucose => beta-D-Glucose 6-phosphate. ATP + beta-D-Glucose <=> ADP + beta-D-Glucose 6-phosphate (R01600, EC 2.7.1.1). Catalysed by hexokinase: Hex-A, 123877384.
* beta-D-Glucose <=> beta-D-Glucose 6-phosphate. beta-D-Glucose + ADP <=> beta-D-Glucose 6-phosphate + AMP (R09086, EC 2.7.1.147). Catalysed by ADP-dependent glucokinase: 123872991.
* alpha-D-Glucose 6-phosphate => alpha-D-Glucose. alpha-D-Glucose 6-phosphate + H2O <=> alpha-D-Glucose + Orthophosphate (R01788, EC 3.1.3.9). Catalysed by glucose-6-phosphatase: G6P (123879063).
* alpha-D-Glucose 6-phosphate <=> beta-D-Glucose 6-phosphate (R02739, EC 5.1.3.15, 5.3.1.9). Catalysed by glucose-6-phosphate 1-epimerase: 123871028; glucose-6-phosphate isomerase: Pgi.
* alpha-D-Glucose 6-phosphate <=> beta-D-Fructose 6-phosphate (R02740, EC 5.3.1.9). Catalysed by glucose-6-phosphate isomerase: Pgi.
* 2,3-Bisphospho-D-glycerate => 2-Phospho-D-glycerate. 2,3-Bisphospho-D-glycerate + H2O <=> 2-Phospho-D-glycerate + Orthophosphate (R09532, EC 3.1.3.80). Catalysed by multiple inositol-polyphosphate phosphatase / 2,3-bisphosphoglycerate 3-phosphatase: 123867148, 123872116, 123872745, 123881213.
* Acetate => Acetyl-CoA. ATP + Acetate + CoA <=> AMP + Diphosphate + Acetyl-CoA (R00235, EC 6.2.1.1). Catalysed by acetyl-CoA synthetase: AcCoAS (123880648).
* Acetaldehyde <=> Acetate. Acetaldehyde + NAD+ + H2O <=> Acetate + NADH + H+ (R00710, EC 1.2.1.3). Catalysed by aldehyde dehydrogenase (NAD+): 123869502, 123869503, Aldh (123874603); aldehyde dehydrogenase family 7 member A1: Aldh7A1 (123880942).
* Acetaldehyde <=> Acetate. Acetaldehyde + NADP+ + H2O <=> Acetate + NADPH + H+ (R00711, EC 1.2.1.5). Catalysed by aldehyde dehydrogenase (NAD(P)+): Aldh-III (123875503).
* (S)-Lactate <=> Pyruvate. (S)-Lactate + NAD+ <=> Pyruvate + NADH + H+ (R00703, EC 1.1.1.27). Catalysed by L-lactate dehydrogenase: Ldh (123880271).
* Ethanol <=> Acetaldehyde. Ethanol + NADP+ <=> Acetaldehyde + NADPH + H+ (R00746, EC 1.1.1.2). Catalysed by alcohol dehydrogenase (NADP+): 123871092, 123875047, 123875057.
* Ethanol <=> Acetaldehyde. Ethanol + NAD+ <=> Acetaldehyde + NADH + H+ (R00754, EC 1.1.1.1). Catalysed by S-(hydroxymethyl)glutathione dehydrogenase / alcohol dehydrogenase: 123868521, 123868522, 123874922.
* D-Glucose 1-phosphate <=> alpha-D-Glucose 6-phosphate (R00959, EC 5.4.2.2). Catalysed by phosphoglucomutase: Pgm1 (123873715); phosphoglucomutase / phosphopentomutase: Pgm2a (123869285).

[Modules complete in this genome]
* Glycolysis, core module involving three-carbon compounds (M00002)
* Gluconeogenesis, oxaloacetate => fructose-6P (M00003)
* Glycolysis (Embden-Meyerhof pathway), glucose => pyruvate (M00001)
* Pyruvate oxidation, pyruvate => acetyl-CoA (M00307)
